Siroheme biosynthesis in Fusarium vanettenii 77-13-4

Class: Porphyrin-containing compound metabolism. Proteins placed by automatic annotation (unreviewed entries).

Sub-pathway: sirohydrochlorin from precorrin-2
Step 1 of 1: precorrin-2 dehydrogenase (EC 1.3.1.76). Genes: NECHADRAFT_70041 (C7Z929)
  precorrin-2 + NAD(+) = sirohydrochlorin + NADH + 2 H(+) [RHEA:15613]
